A KEGG organism pathway
Organism: Pseudosulfitobacter pseudonitzschiae (Prokaryotes > Bacteria > Alphaproteobacteria > Pseudosulfitobacter)
Genes are placed on KEGG's reference pathway by orthology. The organism may not use every step.

[Genes]
  mfd (SULPSESMR1_01616): transcription-repair-coupling factor [K03723; EC 5.6.2.4]
  uvrA (SULPSESMR1_01122): UvrABC system protein A [K03701]
  uvrB (SULPSESMR1_00118): UvrABC system protein B [K03702]
  uvrC (SULPSESMR1_02497): UvrABC system protein C [K03703]
  uvrD (SULPSESMR1_01958): DNA helicase II [K03657; EC 5.6.2.4]
  polA (SULPSESMR1_03312): DNA polymerase I [K02335; EC 2.7.7.7]
  ligA (SULPSESMR1_01674): DNA ligase [K01972; EC 6.5.1.2]

This pathway is Nucleotide excision repair - Pseudosulfitobacter pseudonitzschiae.
KEGG pathway spse03420
Class: Genetic Information Processing > Replication and repair
